Nitrate Reduction VIII (SMP0353662, PW359456)

Organism: Campylobacter upsaliensis JV21
Category: Metabolite Pathway / Metabolic
Propagated by homology from SMP0002104

Summary:
NADH dehydrogenase and nitrate reductase can form the anaerobic respiratory chain that can be used for transferring electrons from NADH to nitrate with proton-motive force across cytoplasmic membrane. In E. coli K-12, NDH-I and NDH-II is the two energy conserving NADH dehydrogenases that do not contribute to proton gradient; but both of the enzymes are involved in anaerobic nitrate respiration. NDH-I might be acted as proton pump for translocating 4H+ per NADH oxidised (2e-). In E. coli K-12, there are also two energy conserving (H+/e- = 1) nitrate reductases (nitrate reductase A (NRA) and nitrate reductase Z (NRZ)). Nitrate reductase A can express under the condition of high levels of nitrate in environment; while the expression of nitrate reductase Z doesn't depend on nitrate levels or anaerobiosis. Nitrate and hydrogen atom will be catalyzed to form nitrite and water during nitrate reduction.

Compounds and other labels in the diagram:
"a menaquinol"; "a menaquinone"; Hydrogen Ion; NAD; NADH; NAD  H+; Nitrate; Nitrite; Protein; Water